Glycolysis / Gluconeogenesis - Paenibacillus tritici
KEGG pathway ptri00010
Organism: Paenibacillus tritici (Prokaryotes > Bacteria > Bacilli > Paenibacillus)
Projected from a reference pathway through KEGG orthologs, so not all of it need apply to this organism.
Class: Metabolism > Carbohydrate metabolism

Glycolysis (Embden-Meyerhof pathway), glucose => pyruvate (module M00001, complete in this genome)
(1) alpha-D-Glucose => alpha-D-Glucose 6-phosphate. ATP + alpha-D-Glucose <=> ADP + alpha-D-Glucose 6-phosphate (R01786, EC 2.7.1.2). Catalysed by glucokinase: KDC22_00840, KDC22_15455, KDC22_16580.
(2) alpha-D-Glucose 6-phosphate <=> D-Fructose 6-phosphate (R13199, EC 5.3.1.9). Catalysed by glucose-6-phosphate isomerase: KDC22_06155.
(3) D-Fructose 6-phosphate => D-Fructose 1,6-bisphosphate. ATP + D-Fructose 6-phosphate <=> ADP + D-Fructose 1,6-bisphosphate (R00756, EC 2.7.1.11). Catalysed by 6-phosphofructokinase 1: pfkA (KDC22_11135).
(4) D-Fructose 1,6-bisphosphate <=> Glycerone phosphate + D-Glyceraldehyde 3-phosphate (R01068, EC 4.1.2.13). Catalysed by fructose-bisphosphate aldolase, class I: KDC22_10305; fructose-bisphosphate aldolase, class II: fba (KDC22_00595), KDC22_28485.
(5) Glycerone phosphate <=> D-Glyceraldehyde 3-phosphate. D-Glyceraldehyde 3-phosphate <=> Glycerone phosphate (R01015, EC 5.3.1.1). Catalysed by triosephosphate isomerase (TIM): tpiA (KDC22_00910).
(6) D-Glyceraldehyde 3-phosphate <=> 3-Phospho-D-glyceroyl phosphate. D-Glyceraldehyde 3-phosphate + Orthophosphate + NAD+ <=> 3-Phospho-D-glyceroyl phosphate + NADH + H+ (R01061, EC 1.2.1.12). Catalysed by glyceraldehyde 3-phosphate dehydrogenase (phosphorylating): gap (KDC22_00900).
(7) 3-Phospho-D-glyceroyl phosphate <=> 3-Phospho-D-glycerate. ATP + 3-Phospho-D-glycerate <=> ADP + 3-Phospho-D-glyceroyl phosphate (R01512, EC 2.7.2.3). Catalysed by phosphoglycerate kinase: KDC22_00905.
(8) 3-Phospho-D-glycerate <=> 2-Phospho-D-glycerate. 2-Phospho-D-glycerate <=> 3-Phospho-D-glycerate (R01518, EC 5.4.2.11, 5.4.2.12). Catalysed by 2,3-bisphosphoglycerate-dependent phosphoglycerate mutase: KDC22_05580, gpmA (KDC22_27310); 2,3-bisphosphoglycerate-independent phosphoglycerate mutase: gpmI (KDC22_00915); 2,3-bisphosphoglycerate-dependent phosphoglycerate mutase: KDC22_05495.
(9) 2-Phospho-D-glycerate <=> Phosphoenolpyruvate. 2-Phospho-D-glycerate <=> Phosphoenolpyruvate + H2O (R00658, EC 4.2.1.11). Catalysed by enolase 1/2/3: eno (KDC22_00920).
(10) Phosphoenolpyruvate => Pyruvate. ATP + Pyruvate <=> ADP + Phosphoenolpyruvate (R00200, EC 2.7.1.40). Catalysed by pyruvate kinase: pyk (KDC22_09980).

Pyruvate oxidation, pyruvate => acetyl-CoA (module M00307, complete in this genome)
(1) Pyruvate + Thiamin diphosphate => 2-(alpha-Hydroxyethyl)thiamine diphosphate. Pyruvate + Thiamin diphosphate <=> 2-(alpha-Hydroxyethyl)thiamine diphosphate + CO2 (R00014, EC 1.2.4.1). Catalysed by pyruvate dehydrogenase E1 component subunit alpha: pdhA (KDC22_18465); pyruvate dehydrogenase E1 component subunit beta: KDC22_18460.
(2) 2-(alpha-Hydroxyethyl)thiamine diphosphate + Enzyme N6-(lipoyl)lysine <=> [Dihydrolipoyllysine-residue acetyltransferase] S-acetyldihydrolipoyllysine + Thiamin diphosphate (R03270, EC 1.2.4.1). Catalysed by pyruvate dehydrogenase E1 component subunit alpha: pdhA; pyruvate dehydrogenase E1 component subunit beta: KDC22_18460.
(3) [Dihydrolipoyllysine-residue acetyltransferase] S-acetyldihydrolipoyllysine <=> Acetyl-CoA + Enzyme N6-(dihydrolipoyl)lysine. Acetyl-CoA + Enzyme N6-(dihydrolipoyl)lysine <=> CoA + [Dihydrolipoyllysine-residue acetyltransferase] S-acetyldihydrolipoyllysine (R02569, EC 2.3.1.12). Catalysed by pyruvate dehydrogenase E2 component (dihydrolipoyllysine-residue acetyltransferase): KDC22_18455.
  Alternative to steps 1-3: Pyruvate => Acetyl-CoA. Pyruvate + CoA + NAD+ <=> Acetyl-CoA + CO2 + NADH + H+ (R00209, EC 1.2.1.104). Catalysed by pyruvate dehydrogenase E1 component subunit alpha: pdhA; pyruvate dehydrogenase E1 component subunit beta: KDC22_18460; dihydrolipoyl dehydrogenase: lpdA (KDC22_18450), lpdA (KDC22_21540), lpdA (KDC22_24205); pyruvate dehydrogenase E2 component (dihydrolipoyllysine-residue acetyltransferase): KDC22_18455. Alternatively: 2 Reduced ferredoxin + Acetyl-CoA + CO2 + 2 H+ <=> 2 Oxidized ferredoxin + Pyruvate + CoA (R01196, EC 1.2.7.1). Catalysed by pyruvate ferredoxin oxidoreductase alpha subunit: KDC22_18855; pyruvate ferredoxin oxidoreductase gamma subunit: KDC22_18860.
(4) Enzyme N6-(dihydrolipoyl)lysine <=> Enzyme N6-(lipoyl)lysine. Enzyme N6-(dihydrolipoyl)lysine + NAD+ <=> Enzyme N6-(lipoyl)lysine + NADH + H+ (R07618, EC 1.8.1.4). Catalysed by dihydrolipoyl dehydrogenase: lpdA.

Further reactions
  D-Fructose 1,6-bisphosphate => D-Fructose 6-phosphate. D-Fructose 1,6-bisphosphate + H2O <=> D-Fructose 6-phosphate + Orthophosphate (R00762, EC 3.1.3.11). Catalysed by fructose-1,6-bisphosphatase II: glpX (KDC22_05380).
  alpha-D-Glucose <=> beta-D-Glucose (R01602, EC 5.1.3.3). Catalysed by aldose 1-epimerase: KDC22_13780, KDC22_27705.
  beta-D-Glucose => beta-D-Glucose 6-phosphate. ATP + beta-D-Glucose <=> ADP + beta-D-Glucose 6-phosphate (R01600, EC 2.7.1.2). Catalysed by glucokinase: KDC22_00840, KDC22_15455, KDC22_16580.
  alpha-D-Glucose 6-phosphate <=> beta-D-Glucose 6-phosphate (R02739, EC 5.3.1.9). Catalysed by glucose-6-phosphate isomerase: KDC22_06155.
  alpha-D-Glucose 6-phosphate <=> beta-D-Fructose 6-phosphate (R02740, EC 5.3.1.9). Catalysed by glucose-6-phosphate isomerase: KDC22_06155.
  Acetate => Acetyl-CoA. ATP + Acetate + CoA <=> AMP + Diphosphate + Acetyl-CoA (R00235, EC 6.2.1.1). Catalysed by acetyl-CoA synthetase: KDC22_04125, acsA (KDC22_13480).
  Acetaldehyde <=> Acetate. Acetaldehyde + NAD+ + H2O <=> Acetate + NADH + H+ (R00710, EC 1.2.1.3). Catalysed by aldehyde dehydrogenase (NAD+): KDC22_31495.
  (S)-Lactate <=> Pyruvate. (S)-Lactate + NAD+ <=> Pyruvate + NADH + H+ (R00703, EC 1.1.1.27). Catalysed by L-lactate dehydrogenase: KDC22_02210, KDC22_18105.
  Ethanol <=> Acetaldehyde. Ethanol + NAD+ <=> Acetaldehyde + NADH + H+ (R00754, EC 1.1.1.1). Catalysed by alcohol dehydrogenase: KDC22_24365, KDC22_24495; S-(hydroxymethyl)glutathione dehydrogenase / alcohol dehydrogenase: KDC22_17975, KDC22_32715; acetaldehyde dehydrogenase / alcohol dehydrogenase: adhE (KDC22_21890).
  D-Glucose 1-phosphate <=> alpha-D-Glucose 6-phosphate (R00959, EC 5.4.2.2). Catalysed by phosphoglucomutase: KDC22_30640.
  D-Glucose => alpha-D-Glucose 6-phosphate. Protein N(pi)-phospho-L-histidine + D-Glucose <=> Protein histidine + alpha-D-Glucose 6-phosphate (R02738, EC 2.7.1.199). Catalysed by sugar PTS system EIIA component: KDC22_15380; glucose PTS system EIICBA or EIICB component: ptsG (KDC22_08580), KDC22_13435.
  Salicin => Salicin 6-phosphate. Protein N(pi)-phospho-L-histidine + Salicin <=> Protein histidine + Salicin 6-phosphate (R04394, EC 2.7.1.-). Catalysed by sugar PTS system EIIA component: KDC22_15380.
  Salicin 6-phosphate => beta-D-Glucose 6-phosphate. Salicin 6-phosphate + H2O <=> Salicyl alcohol + beta-D-Glucose 6-phosphate (R05134, EC 3.2.1.86). Catalysed by 6-phospho-beta-glucosidase: KDC22_01285, KDC22_05285, KDC22_24260; 6-phospho-beta-glucosidase: ascB (KDC22_01990), KDC22_14875, KDC22_22910, KDC22_27980, ascB (KDC22_32590).
  Arbutin => Arbutin 6-phosphate. Protein N(pi)-phospho-L-histidine + Arbutin <=> Protein histidine + Arbutin 6-phosphate (R05132, EC 2.7.1.-). Catalysed by sugar PTS system EIIA component: KDC22_15380.
  Arbutin 6-phosphate => beta-D-Glucose 6-phosphate. Arbutin 6-phosphate + H2O <=> Hydroquinone + beta-D-Glucose 6-phosphate (R05133, EC 3.2.1.86). Catalysed by 6-phospho-beta-glucosidase: KDC22_01285, KDC22_05285, KDC22_24260; 6-phospho-beta-glucosidase: ascB, KDC22_14875, KDC22_22910, KDC22_27980.

Modules complete in this genome
  Glycolysis, core module involving three-carbon compounds (M00002)
  Glycolysis (Embden-Meyerhof pathway), glucose => pyruvate (M00001)
  Pyruvate oxidation, pyruvate => acetyl-CoA (M00307)
